Galactose metabolism in Usitatibacter palustris

Class: Carbohydrate metabolism. Proteins placed by automatic annotation (unreviewed entries).

Member: UDP-glucose 4-epimerase (EC 5.1.3.2). Genes: galE (DSM104440_02506, A0A6M4H7T7)
  UDP-alpha-D-glucose = UDP-alpha-D-galactose [RHEA:22168]
